Organism: Zea mays
Source: MapMan bin assignment (MapMan store resource 537)

RAB-GTPase activities (37):
- LOC100191530 (uncharacterized LOC100191530)
- LOC100191848 (Ras protein RIC1)
- LOC100192989 (uncharacterized LOC100192989)
- LOC100193085 (Ras-related protein RABA1f)
- LOC100193335 (Ras protein Rab11A)
- LOC100193344 (uncharacterized LOC100193344)
- LOC100193933 (ras-related protein RABF2a)
- LOC100193973 (uncharacterized LOC100193973)
- LOC100216670 (Ras-related protein RABA2c)
- LOC100217047 (Ras-related protein RABB1a)
- LOC100217200 (uncharacterized LOC100217200)
- LOC100272235 (Ras-related protein RABA4a)
- LOC100272423 (ras-related protein ARA-3)
- LOC100272622 (Ras-related protein RABG3f)
- LOC100272710 (Ras-related protein RABA1f)
- LOC100274535 (Ras-related protein RABH1b)
- LOC100279063 (uncharacterized LOC100279063)
- LOC100280470 (uncharacterized LOC100280470)
- LOC100281304 (ras-related protein RHN1)
- LOC100282900 (uncharacterized LOC100282900)
- LOC100283230 (uncharacterized LOC100283230)
- LOC100283582 (uncharacterized LOC100283582)
- LOC100283901 (ras-related protein Rab-6A)
- LOC100284328 (ras-related protein Rab-18)
- LOC100284756 (ras-related protein Rab11B)
- LOC100285194 (ras-related protein Rab11D)
- LOC100285596 (ras-related protein Rab11A)
- LOC100383121 (uncharacterized LOC100383121)
- LOC103629287 (ras-related protein RABD2c)
- LOC103630662 (ras-related protein Rab7)
- LOC103635765 (ras-related protein RABE1c)
- LOC103647867 (ras-related protein RABH1b)
- LOC113561369 (uncharacterized LOC113561369)
- LOC542765 (ras-like gene)
- RAB2B (Ras-related protein Rab-2-B)
- Zm00001d008984
- Zm00001d017456

Golgin-mediated (15):
LOC103627254 Zm00001d018585 LOC103652851 LOC103640962 LOC103649231 LOC103643309 LOC100382765 LOC103635328 LOC103638352 LOC103625954 LOC100278586 LOC103630722 LOC103636659 Zm00001d041693 Zm00001d002554

RAB-GTPase activation (23):
- LOC100193197 (Ypt/Rab-GAP domain of gyp1p superfamily protein)
- LOC100193786 (uncharacterized LOC100193786)
- LOC100216563 (Ypt/Rab-GAP domain of gyp1p superfamily protein)
- LOC100217192 (uncharacterized LOC100217192)
- LOC100272252 (USP6-like protein)
- LOC100272273 (uncharacterized LOC100272273)
- LOC100272859 (uncharacterized LOC100272859)
- LOC100277201 (uncharacterized LOC100277201)
- LOC100278125 (uncharacterized LOC100278125)
- LOC100279771 (Ypt/Rab-GAP domain of gyp1p superfamily protein)
- LOC100281478 (TBC domain containing protein)
- LOC100281686 (uncharacterized LOC100281686)
- LOC100282248 (TBC domain containing protein)
- LOC100286052 (TBC1 domain family member 22A)
- LOC100304435 (Ypt/Rab-GAP domain of gyp1p superfamily protein)
- LOC103626094 (GTPase-activating protein gyp7)
- LOC103630445 (TBC1 domain family member 10B)
- LOC103633061 (GTPase-activating protein gyp7)
- LOC103634483 (ecotropic viral integration site 5 protein homolog)
- LOC103639286 (ecotropic viral integration site 5 protein homolog)
- LOC103642476 (TBC1 domain family member 5 homolog B)
- LOC103649936 (small G protein signaling modulator 1)
- LOC103651042 (TBC1 domain family member 8B)

RAB-GTPase guanyl-nucleotide exchange (2):
LOC103642963 LOC100272345

RAB-GTPase membrane association (27):
LOC100283796 LOC100285137 LOC103636694 Zm00001d011867 LOC103630368 LOC100273017 LOC100192800 Zm00001d016318 LOC100285355 LOC100272513 Zm00001d009786 LOC100284832 LOC100284987 LOC100283772 LOC100192789 LOC100501867 LOC109944425 LOC103650005 LOC100282720 LOC100282099 LOC100280799 LOC100501641 LOC100283839 LOC103651010 LOC100274877
LOC100280819 LOC100193289

RAB5-RAB7-dependent (20):
Zm00001d007243 LOC100191915 LOC100282740 LOC103638692 LOC103632335 Zm00001d004146 LOC100280223 LOC100273143 Zm00001d020119 LOC100191594 LOC100281304 Zm00001d004675 Zm00001d050353 LOC103640344 LOC100193933 LOC100191530 LOC100282900 LOC100383433 LOC100216675 LOC103629709

TRAPP-II complex-specific components (8):
LOC103646252 LOC111590306 LOC103645761 LOC100381936 Zm00001d006249 LOC103643403 LOC100273959 LOC103640926

TRAPP-III-complex-specific components (6):
Zm00001d017832, LOC100194254, Zm00001d025782, LOC103644142, LOC103636867, LOC100502399

GARP/EARP complexes (11):
Zm00001d045865 LOC103646811 Zm00001d047160 LOC100275064 LOC541772 LOC103639049 LOC100192923 LOC100384314 LOC100501884 LOC103645599 Zm00001d047161

HOPS/CORVET complexes (21):
- Zm00001d032444
- Zm00001d038561
- Zm00001d044001
- LOC100282554 (uncharacterized LOC100282554)
- Zm00001d014148
- Zm00001d045004
- LOC100275187 (vam6/Vps39-like protein)
- Zm00001d034051
- Zm00001d004953
- LOC103636149 (protein VACUOLELESS1)
- LOC100217064 (Vacuolar protein-sorting-associated protein 11-like protein)
- LOC103642454 (vacuolar sorting protein 18)
- Zm00001d011988
- LOC100193154 (uncharacterized LOC100193154)
- Zm00001d038009
- LOC103629298 (uncharacterized LOC103629298)
- Zm00001d019020
- Zm00001d018607
- LOC100304345 (Vacuolar protein sorting-associated protein 41-like protein)
- Zm00001d021644
- Zm00001d029994

MapMan bin: Vesicle trafficking > multi-pathway trafficking regulation > vesicle tethering
Identifier: 22.5.2
Parent bin: Vesicle trafficking > multi-pathway trafficking regulation
Child terms with annotated genes: Vesicle trafficking > multi-pathway trafficking regulation > vesicle tethering > RAB-GTPase activities (37); Vesicle trafficking > multi-pathway trafficking regulation > vesicle tethering > Golgin-mediated tethering (15); Vesicle trafficking > multi-pathway trafficking regulation > vesicle tethering > RAB-GTPase activation (23); Vesicle trafficking > multi-pathway trafficking regulation > vesicle tethering > RAB-GTPase guanyl-nucleotide exchange (2); Vesicle trafficking > multi-pathway trafficking regulation > vesicle tethering > RAB-GTPase membrane association (27); Vesicle trafficking > multi-pathway trafficking regulation > vesicle tethering > RAB5-RAB7-dependent pathway (20); Vesicle trafficking > multi-pathway trafficking regulation > vesicle tethering > TRAPP-II complex-specific components (8); Vesicle trafficking > multi-pathway trafficking regulation > vesicle tethering > TRAPP-III-complex-specific components (6); Vesicle trafficking > multi-pathway trafficking regulation > vesicle tethering > GARP/EARP complexes (11); Vesicle trafficking > multi-pathway trafficking regulation > vesicle tethering > HOPS/CORVET tethering complexes (21)
